D-ribose degradation in Dimorphilus gyrociliatus

Class: Carbohydrate metabolism. Proteins placed by automatic annotation (unreviewed entries).

Sub-pathway: D-ribose 5-phosphate from beta-D-ribopyranose
Step 2 of 2: ribokinase (EC 2.7.1.15). Genes: DGYR_LOCUS426 (A0A7I8V5T2)
  D-ribose + ATP = D-ribose 5-phosphate + ADP + H(+) [RHEA:13697]
